Organism: Physcomitrium patens
Source: MapMan bin assignment (MapMan store resource 542)

Scaffold nucleoporin (1):
pp3c11_26590v3.1

Scaffold nucleoporin (2):
pp3c10_5410v3.1, pp3c24_4970v3.1

Scaffold nucleoporin (1):
pp3c8_15880v3.1

Scaffold nucleoporin (1):
pp3c21_14430v3.1

Scaffold nucleoporin (1):
pp3c26_7720v3.1

Scaffold nucleoporin (1):
pp3c16_3750v3.1

Scaffold nucleoporin (1):
pp3c6_28770v3.1

Scaffold nucleoporin (1):
pp3c5_28960v3.1

Scaffold nucleoporin (1):
pp3c11_18220v3.1

Scaffold nucleoporin (1):
pp3c18_21020v3.1

MapMan bin: Protein translocation > nucleus > nuclear pore complex (NPC) > outer ring
Identifier: 23.5.1.1
Parent bin: Protein translocation > nucleus > nuclear pore complex (NPC)
Child terms with annotated genes: Protein translocation > nucleus > nuclear pore complex (NPC) > outer ring > scaffold nucleoporin (NUP160) (1); Protein translocation > nucleus > nuclear pore complex (NPC) > outer ring > scaffold nucleoporin (ELYS) (2); Protein translocation > nucleus > nuclear pore complex (NPC) > outer ring > scaffold nucleoporin (NUP107) (1); Protein translocation > nucleus > nuclear pore complex (NPC) > outer ring > scaffold nucleoporin (NUP133) (1); Protein translocation > nucleus > nuclear pore complex (NPC) > outer ring > scaffold nucleoporin (NUP96/MOS3) (1); Protein translocation > nucleus > nuclear pore complex (NPC) > outer ring > scaffold nucleoporin (NUP75/85) (1); Protein translocation > nucleus > nuclear pore complex (NPC) > outer ring > scaffold nucleoporin (NUP43) (1); Protein translocation > nucleus > nuclear pore complex (NPC) > outer ring > scaffold nucleoporin (SEH1) (1); Protein translocation > nucleus > nuclear pore complex (NPC) > outer ring > scaffold nucleoporin (ALADIN) (1); Protein translocation > nucleus > nuclear pore complex (NPC) > outer ring > scaffold nucleoporin (RAE1) (1)
